Pantothenate and CoA biosynthesis - Agromyces protaetiae
KEGG pathway agf00770
Organism: Agromyces protaetiae (Prokaryotes > Bacteria > Actinomycetota > Agromyces)
Genes are placed on KEGG's reference pathway by orthology. The organism may not use every step.
Only part of this genome's gene assignments is listed here.
Class: Metabolism > Metabolism of cofactors and vitamins

[Pantothenate biosynthesis, valine/L-aspartate => pantothenate (module M00119, complete in this genome)]
Step 1: L-Valine <=> 3-Methyl-2-oxobutanoic acid. L-Valine + 2-Oxoglutarate <=> 3-Methyl-2-oxobutanoic acid + L-Glutamate (R01214, EC 2.6.1.42). Catalysed by branched-chain amino acid aminotransferase: ET445_10465.
Step 2: 3-Methyl-2-oxobutanoic acid => 2-Dehydropantoate. 5,10-Methylenetetrahydrofolate + 3-Methyl-2-oxobutanoic acid + H2O <=> Tetrahydrofolate + 2-Dehydropantoate (R01226, EC 2.1.2.11). Catalysed by 3-methyl-2-oxobutanoate hydroxymethyltransferase: panB (ET445_12820).
Step 3: 2-Dehydropantoate <=> (R)-Pantoate. (R)-Pantoate + NADP+ <=> 2-Dehydropantoate + NADPH + H+ (R02472, EC 1.1.1.169). Catalysed by 2-dehydropantoate 2-reductase: ET445_14825.
Step 4: New starting compound: L-Aspartate => beta-Alanine. L-Aspartate <=> beta-Alanine + CO2 (R00489, EC 4.1.1.11). Catalysed by aspartate 1-decarboxylase: ET445_06110.
Step 5: (R)-Pantoate + beta-Alanine => Pantothenate. ATP + (R)-Pantoate + beta-Alanine <=> AMP + Diphosphate + Pantothenate (R02473, EC 6.3.2.1). Catalysed by pantoate--beta-alanine ligase: ET445_06730.

[Coenzyme A biosynthesis, pantothenate => CoA (module M00120, complete in this genome)]
Step 1: Pantothenate => D-4'-Phosphopantothenate. ATP + Pantothenate <=> ADP + D-4'-Phosphopantothenate (R03018, EC 2.7.1.33). Catalysed by type I pantothenate kinase: ET445_07345.
Step 2: D-4'-Phosphopantothenate => (R)-4'-Phosphopantothenoyl-L-cysteine. CTP + D-4'-Phosphopantothenate + L-Cysteine <=> CMP + Diphosphate + (R)-4'-Phosphopantothenoyl-L-cysteine (R04231, EC 6.3.2.5). Catalysed by phosphopantothenoylcysteine decarboxylase / phosphopantothenate---cysteine ligase: coaBC (ET445_11820).
Step 3: (R)-4'-Phosphopantothenoyl-L-cysteine => Pantetheine 4'-phosphate. (R)-4'-Phosphopantothenoyl-L-cysteine <=> Pantetheine 4'-phosphate + CO2 (R03269, EC 4.1.1.36). Catalysed by phosphopantothenoylcysteine decarboxylase / phosphopantothenate---cysteine ligase: coaBC.
Step 4: Pantetheine 4'-phosphate <=> Dephospho-CoA. ATP + Pantetheine 4'-phosphate <=> Diphosphate + Dephospho-CoA (R03035, EC 2.7.7.3). Catalysed by pantetheine-phosphate adenylyltransferase: ET445_10895.
Step 5: Dephospho-CoA => CoA. ATP + Dephospho-CoA <=> ADP + CoA (R00130, EC 2.7.1.24). Catalysed by dephospho-CoA kinase: ET445_11945.

[Further reactions]
* 3-Aminopropanal => beta-Alanine. 3-Aminopropanal + NAD+ + H2O <=> beta-Alanine + NADH + H+ (R00904, EC 1.2.1.3). Catalysed by aldehyde dehydrogenase (NAD+): ET445_14775.
* CoA + Apo-[acyl-carrier protein] => Acyl-carrier protein + Adenosine 3',5'-bisphosphate. CoA + Apo-[acyl-carrier protein] <=> Adenosine 3',5'-bisphosphate + Acyl-carrier protein (R01625, EC 2.7.8.7). Catalysed by holo-[acyl-carrier protein] synthase: ET445_07355.
* Pyruvate => (S)-2-Acetolactate. (S)-2-Acetolactate + CO2 <=> 2 Pyruvate (R00226, EC 2.2.1.6). Catalysed by acetolactate synthase I/II/III large subunit: ET445_10405; acetolactate synthase I/III small subunit: ilvN (ET445_10410).
* (S)-2-Acetolactate => (R)-2,3-Dihydroxy-3-methylbutanoate. (R)-2,3-Dihydroxy-3-methylbutanoate + NADP+ <=> (S)-2-Acetolactate + NADPH + H+ (R04439, EC 1.1.1.86). Catalysed by ketol-acid reductoisomerase: ilvC (ET445_10415).
* (R)-2,3-Dihydroxy-3-methylbutanoate => 3-Methyl-2-oxobutanoic acid. (R)-2,3-Dihydroxy-3-methylbutanoate <=> 3-Methyl-2-oxobutanoic acid + H2O (R04441, EC 4.2.1.9). Catalysed by dihydroxy-acid dehydratase: ilvD (ET445_10400).
* 5,6-Dihydrouracil => 3-Ureidopropionate. 5,6-Dihydrouracil + H2O <=> 3-Ureidopropionate (R02269, EC 3.5.2.2). Catalysed by dihydropyrimidinase: hydA (ET445_04970).
* 3-Ureidopropionate => beta-Alanine. 3-Ureidopropionate + H2O <=> beta-Alanine + CO2 + Ammonia (R00905, EC 3.5.1.6). Catalysed by beta-ureidopropionase: ET445_04965.
* Pantetheine => Pantetheine 4'-phosphate. ATP + Pantetheine <=> ADP + Pantetheine 4'-phosphate (R02971, EC 2.7.1.33). Catalysed by type I pantothenate kinase: ET445_07345.
* N-((R)-Pantothenoyl)-L-cysteine => (R)-4'-Phosphopantothenoyl-L-cysteine. ATP + N-((R)-Pantothenoyl)-L-cysteine <=> ADP + (R)-4'-Phosphopantothenoyl-L-cysteine (R04391, EC 2.7.1.33). Catalysed by type I pantothenate kinase: ET445_07345.

[Modules complete in this genome]
* Valine/isoleucine biosynthesis, pyruvate => valine / 2-oxobutanoate => isoleucine (M00019)
* Pantothenate biosynthesis, valine/L-aspartate => pantothenate (M00119)
* Coenzyme A biosynthesis, pantothenate => CoA (M00120)
